A KEGG organism pathway
Organism: Halorarum halophilum (Prokaryotes > Archaea > Methanobacteriota > Halorarum)
Projected from a reference pathway through KEGG orthologs, so not all of it need apply to this organism.

Genes
  HUG10_15755: DUF4981 domain-containing protein [K01190; EC 3.2.1.23]
  HUG10_16330: DUF4981 domain-containing protein [K01190; EC 3.2.1.23]

The pathway described above: Other glycan degradation - Halorarum halophilum
KEGG pathway halg00511
Class: Metabolism > Glycan biosynthesis and metabolism
